One subsystem of 2480810.8 (emmamglass/ProbioticsAndWomensHealth), a genome-scale metabolic model of Pseudoxanthomonas winnipegensis: 5 reactions and 9 genes.
The model file names no subsystems; reactions are grouped by the subsystem or pathway that their identifiers have in BiGG, VMH, KEGG or MetaCyc, so a group may be only a fragment of its pathway.
Gene identifiers with a prefix, such as xhy:FZ025_01860, appear to be sequence matches in KEGG and can belong to other species.

reaction | equation | compartment | EC | gene rule | PMID
Myo-Inositol-Hexaphosphate 3-Phosphohydrolase | Phytate + H2O <-> Inositol 1,2,4,5,6-pentakisphosphate + Phosphate | cytosol | 3.1.3.62, 3.1.3.8 | xhy:FZ025_01860 or psd:DSC_13390 or glp:Glo7428_1096 or hao:PCC7418_2684 or csg:Cylst_0653 | -
1D-myo-Inositol 1-phosphate phosphohydrolase | Inositol 1-phosphate + H2O -> Phosphate + L-Inositol | cytosol | 3.1.3.25 | psd:DSC_05880 | -
1D-myo-Inositol 4-phosphate phosphohydrolase | Inositol 4-phosphate + H2O -> Phosphate + L-Inositol | cytosol | 3.1.3.25 | psd:DSC_05880 | -
D-Chiro-Inositol:Nad+ Oxidoreductase | (+)-chiro-inositol + NAD <-> (2R,3R,4S,5S,6R)-2,3,4,5,6-pentahydroxycyclohexanone + NADH + H+ | cytosol | 1.1.1.18, 1.1.1.369 | plh:VT85_08435 | -
2,4,6/3,5-Pentahydroxycyclohexanone hydro-lyase | 2-Inosose -> DKDI + H2O | cytosol | 4.2.1.44 | smd:Smed_3560 or mtem:GCE86_03365 | -

Subsystem: Inositol phosphate metabolism